A KEGG organism pathway
Organism: Bacillus sonorensis (Prokaryotes > Bacteria > Bacilli > Bacillus)
Derived from the reference map by orthology, which does not show that the pathway is active here.

Reaction sequence 1:
Step 1: Acetyl-CoA <=> Acetyl phosphate. Acetyl-CoA + Orthophosphate <=> CoA + Acetyl phosphate (R00230, EC 2.3.1.8). Catalysed by phosphate acetyltransferase: S101395_00388.
Step 2: Acetyl phosphate <=> Acetate. ATP + Acetate <=> ADP + Acetyl phosphate (R00315, EC 2.7.2.1). Catalysed by acetate kinase: ackA (S101395_01413).

Further reactions:
  L-Glutamate => 2-Oxoglutarate. L-Glutamate + NAD+ + H2O <=> 2-Oxoglutarate + Ammonia + NADH + H+ (R00243, EC 1.4.1.2). Catalysed by glutamate dehydrogenase: S101395_01682, gudB (S101395_02171).
  Taurine => 5-L-Glutamyl-taurine. (5-L-Glutamyl)-peptide + Taurine <=> Peptide + 5-L-Glutamyl-taurine (R01687, EC 2.3.2.2). Catalysed by gamma-glutamyltranspeptidase / glutathione hydrolase: S101395_02380, S101395_03489.
  Taurine + Pyruvate <=> Sulfoacetaldehyde + L-Alanine (R05652, EC 2.6.1.77). Catalysed by taurine-pyruvate aminotransferase: S101395_03844.
  L-Alanine <=> Pyruvate. L-Alanine + NAD+ + H2O <=> Pyruvate + Ammonia + NADH + H+ (R00396, EC 1.4.1.1). Catalysed by alanine dehydrogenase: pntA (S101395_04104), S101395_04989.

The pathway described above: Taurine and hypotaurine metabolism - Bacillus sonorensis
KEGG pathway bson00430
Class: Metabolism > Metabolism of other amino acids

Modules complete in this genome:
  Phosphate acetyltransferase-acetate kinase pathway, acetyl-CoA => acetate (M00579)
